A KEGG organism pathway
Organism: Sciurus vulgaris (Eurasian red squirrel)
Projected from a reference pathway through KEGG orthologs, so not all of it need apply to this organism.
Only part of this genome's gene assignments is listed here.

Reactions:
(2R)-3-Sulfolactate <=> 3-Sulfopyruvate. (2R)-3-Sulfolactate + NAD+ <=> 3-Sulfopyruvate + NADH + H+ (R07136, EC 1.1.1.37). Catalysed by malate dehydrogenase: MDH2 (306649999).

This pathway is Sulfoquinovose metabolism - Sciurus vulgaris (Eurasian red squirrel).
KEGG pathway svul00566
